D-mannose degradation

Organism: Oryza nivara
Source: OnivaraCyc enzyme list, placed on PMN pathways by enzyme name (computationally predicted pathway/genome database)

Reaction steps:
1. an [HPr protein]-Nπ-phospho-L-histidine [in] + D-mannopyranose [out] => D-mannopyranose 6-phosphate [in] + an [HPr]-L-histidine [in] (EC 2.7.1.191; TRANS-RXN-165; location: inner membrane (sensu Gram-negative Bacteria))
   no enzyme is linked to this step in the database
2. D-mannopyranose 6-phosphate <=> β-D-fructofuranose 6-phosphate (EC 5.3.1.8; MANNPISOM-RXN)
   enzyme: mannose-6-phosphate isomerase, encoded by ONIVA02G30500, ONIVA01G01980, ONIVA11G21870, ONIVA09G07890

Genes (4): ONIVA02G30500, ONIVA01G01980, ONIVA11G21870, ONIVA09G07890

Identifier: MANNCAT-PWY
Pathway class: D-Mannose-Degradation
Linked pathways: β-D-fructofuranose 6-phosphate -> glycolysis II (from fructose 6-phosphate)
Evidence in the reference record: experimental

Summary (from the reference record of this pathway):
Note: The existence of this pathway has been computationally predicted in more than one plant species. The set of predicted target species can be identified by clicking on the computer icon in the upper right corner of the pathway page and reading the CURATOR11 references. Preliminary reviews by PMN curators, based on various criteria, indicate that the pathway might be relevant in the predicted target species. Nevertheless, experimental evidence to support the existence of this pathway in these species was not found through a literature scan. General Information: There is no convincing evidence for the occurence of free mannose in plants other than during the breakdown of reserve mannans of seeds and the storage mannans of certain vegetative organs. Release of free mannose from storage polymers requires the cooperative activity of α-glycosidases, β-mannanases and β-mannosidases (for review, see ). Nevertheless, D-mannose is a common constituent of carbohydrates and glycoproteins in the cell wall. Following a study of two hexokinases (HKs) in spinach (hexokinases I and II), which were shown to have very low apparent Km values for mannose and high mannokinase activity, it was postulated that those enzymes might contribute to an apparent lack of free mannose in green leaves. In general, mannose is transported into the cell and phosphorylated by HK with an efficiency comparable to glucose. However, the metabolism of α-D-mannose 6-phosphate by either hexose phosphate isomerase (as depicted in this pathway; EC 5.3.1.8) or hexose-6-phosphate dehydrogenase is inefficient (for review, see [PMID 7827498]).
